A KEGG organism pathway
Organism: Beggiatoa leptomitoformis (Prokaryotes > Bacteria > other Gammaproteobacteria > Beggiatoa)
Projected from a reference pathway through KEGG orthologs, so not all of it need apply to this organism.

Reaction sequence 1:
Step 1: Acetyl-CoA <=> Acetyl phosphate. Acetyl-CoA + Orthophosphate <=> CoA + Acetyl phosphate (R00230, EC 2.3.1.8). Catalysed by phosphate acetyltransferase: AL038_13015.
Step 2: Acetyl phosphate <=> Acetate. ATP + Acetate <=> ADP + Acetyl phosphate (R00315, EC 2.7.2.1). Catalysed by acetate kinase: AL038_13020.

Further reactions:
  L-Glutamate => 2-Oxoglutarate. L-Glutamate + NAD+ + H2O <=> 2-Oxoglutarate + Ammonia + NADH + H+ (R00243, EC 1.4.1.2). Catalysed by glutamate dehydrogenase: AL038_08640.
  L-Alanine <=> Pyruvate. L-Alanine + NAD+ + H2O <=> Pyruvate + Ammonia + NADH + H+ (R00396, EC 1.4.1.1). Catalysed by alanine dehydrogenase: ald (AL038_07715).

This pathway is Taurine and hypotaurine metabolism - Beggiatoa leptomitoformis.
KEGG pathway blep00430
Class: Metabolism > Metabolism of other amino acids

Modules complete in this genome:
  Phosphate acetyltransferase-acetate kinase pathway, acetyl-CoA => acetate (M00579)
